A KEGG organism pathway
Organism: Bombus affinis (rusty patched bumble bee) (Eukaryotes > Animals > Insects > Hymenoptera)
Projected from a reference pathway through KEGG orthologs, so not all of it need apply to this organism.

[Reactions]
Dolichyl phosphate D-mannose + [Protein]-L-serine => (Man)1 (Ser/Thr)1. Dolichyl phosphate D-mannose + [Protein]-L-serine <=> Dolichyl phosphate + G13027 (R07620, EC 2.4.1.109). Catalysed by dolichyl-phosphate-mannose-protein mannosyltransferase: twisted (126921958).
(GalNAc)1 (GlcNAc)1 (Man)1 (Rib-ol)1 (P)2 (Ser/Thr)1 => (GalNAc)1 (GlcNAc)1 (Man)1 (Rib-ol)2 (P)3 (Ser/Thr)1. G13093 + CDP-ribitol <=> G13094 + CMP (R12295, EC 2.7.8.-). Catalysed by fukutin-related protein: 126921433.
(GalNAc)1 (GlcNAc)1 (Man)1 (Rib-ol)2 (Xyl)1 (P)3 (Ser/Thr)1 => (GalNAc)1 (GlcA)1 (GlcNAc)1 (Man)1 (Rib-ol)2 (Xyl)1 (P)3 (Ser/Thr)1. G13095 + UDP-D-glucuronate <=> G13096 + UDP (R12296, EC 2.4.1.-). Catalysed by beta-1,4-glucuronyltransferase 1: 126915105, 126925624.
(GalNAc)1 (GlcA)1 (GlcNAc)1 (Man)1 (Rib-ol)2 (Xyl)1 (P)3 (Ser/Thr)1 => (GalNAc)1 (GlcA)1 (GlcNAc)1 (Man)1 (Rib-ol)2 (Xyl)2 (P)3 (Ser/Thr)1. G13096 + UDP-D-xylose <=> G13097 + UDP (R12297, EC 2.4.2.-). Catalysed by glycosyltransferase-like protein LARGE: 126915834.
(GalNAc)1 (GlcA)1 (GlcNAc)1 (Man)1 (Rib-ol)2 (Xyl)2 (P)3 (Ser/Thr)1 => (GalNAc)1 (GlcA)2 (GlcNAc)1 (Man)1 (Rib-ol)2 (Xyl)2 (P)3 (Ser/Thr)1. G13097 + UDP-D-glucuronate <=> G13098 + UDP (R12298, EC 2.4.1.-). Catalysed by glycosyltransferase-like protein LARGE: 126915834.

The pathway described above: Mannose type O-glycan biosynthesis - Bombus affinis (rusty patched bumble bee)
KEGG pathway baff00515
Class: Metabolism > Glycan biosynthesis and metabolism
